Organism: Chlamydomonas reinhardtii
Source: MapMan bin assignment (MapMan 3, JGI v5.5)

Genes assigned to this bin (1):
- CHLRE_16g661050v5 (ribosomal protein L34)

MapMan bin: protein > synthesis > ribosomal protein > eukaryotic > 60S subunit > L34
Identifier: 29.2.1.2.2.34
Parent bin: protein > synthesis > ribosomal protein > eukaryotic > 60S subunit
